A KEGG organism pathway
Organism: Sphingobium cloacae (Prokaryotes > Bacteria > Alphaproteobacteria > Sphingobium)
The steps and any description are KEGG's general ones. This genome's genes are matched to them by orthology.
Only part of this genome's gene assignments is listed here.

Reaction sequence 1:
1) Acetyl-CoA <=> Acetyl phosphate. Acetyl-CoA + Orthophosphate <=> CoA + Acetyl phosphate (R00230, EC 2.3.1.8). Catalysed by phosphate acetyltransferase: SCLO_1001450, SCLO_1002130, SCLO_1004470, SCLO_2001260.
2) Acetyl phosphate <=> Acetate. ATP + Acetate <=> ADP + Acetyl phosphate (R00315, EC 2.7.2.1). Catalysed by acetate kinase: SCLO_1001440, SCLO_1002120, SCLO_1004460, SCLO_2001270.

Reaction sequence 2 (genes listed for only part of it):
1) Acetyl-CoA => Pyruvate. Reaction R01196 or R10866.
2) Pyruvate => Phosphoenolpyruvate. ATP + Pyruvate + H2O <=> AMP + Phosphoenolpyruvate + Orthophosphate (R00199, EC 2.7.9.2). Catalysed by pyruvate, water dikinase: SCLO_1003770. Alternatively: ATP + Pyruvate + Orthophosphate <=> AMP + Phosphoenolpyruvate + Diphosphate (R00206, EC 2.7.9.1). Catalysed by pyruvate, orthophosphate dikinase: SCLO_1002440.
3) Phosphoenolpyruvate => Oxaloacetate. Orthophosphate + Oxaloacetate <=> H2O + Phosphoenolpyruvate + CO2 (R00345, EC 4.1.1.31). Catalysed by phosphoenolpyruvate carboxylase: SCLO_1020520, SCLO_1020530.
4) Oxaloacetate => (S)-Malate. (S)-Malate + NAD+ <=> Oxaloacetate + NADH + H+ (R00342, EC 1.1.1.37). Catalysed by malate dehydrogenase: SCLO_1014500.
5) (S)-Malate <=> Fumarate. (S)-Malate <=> Fumarate + H2O (R01082, EC 4.2.1.2). Catalysed by fumarate hydratase, class I: SCLO_1016700; fumarate hydratase, class II: SCLO_1030100.
6) Fumarate <=> Succinate. Quinone + Succinate <=> Hydroquinone + Fumarate (R02164, EC 1.3.5.1). Catalysed by succinate dehydrogenase flavoprotein subunit: SCLO_1031020; succinate dehydrogenase iron-sulfur subunit: SCLO_1014530; succinate dehydrogenase cytochrome b subunit: SCLO_1031000; succinate dehydrogenase membrane anchor subunit: SCLO_1031010.
7) Succinate => Succinyl-CoA. ATP + Succinate + CoA <=> ADP + Orthophosphate + Succinyl-CoA (R00405, EC 6.2.1.5). Catalysed by succinyl-CoA synthetase alpha subunit: SCLO_1014490; succinyl-CoA synthetase beta subunit: SCLO_1031600.
8) Succinyl-CoA => 2-Oxoglutarate. Reaction R01197.
9) 2-Oxoglutarate => Isocitrate. Isocitrate + NADP+ <=> 2-Oxoglutarate + CO2 + NADPH + H+ (R00267, EC 1.1.1.42). Catalysed by isocitrate dehydrogenase: SCLO_1027790.
10) Isocitrate => cis-Aconitate. Isocitrate <=> cis-Aconitate + H2O (R01900, EC 4.2.1.3). Catalysed by aconitate hydratase: SCLO_1008260.
11) cis-Aconitate => Citrate. Citrate <=> cis-Aconitate + H2O (R01325, EC 4.2.1.3). Catalysed by aconitate hydratase: SCLO_1008260.
12) Citrate => (3S)-Citryl-CoA. Reaction R01322.
13) (3S)-Citryl-CoA => Oxaloacetate + Acetyl-CoA. Reaction R00354.

Further reactions:
  Acetyl-CoA => Malonyl-CoA. ATP + Acetyl-CoA + HCO3- <=> ADP + Orthophosphate + Malonyl-CoA (R00742, EC 6.4.1.2). Catalysed by acetyl-CoA carboxylase, biotin carboxylase subunit: SCLO_1027960; acetyl-CoA carboxylase carboxyl transferase subunit alpha: SCLO_1031070; acetyl-CoA carboxylase carboxyl transferase subunit beta: SCLO_1007470; acetyl-CoA carboxylase biotin carboxyl carrier protein: SCLO_1027970.
  (S)-Methylmalonyl-CoA => (R)-Methylmalonyl-CoA. (R)-Methylmalonyl-CoA <=> (S)-Methylmalonyl-CoA (R02765, EC 5.1.99.1). Catalysed by methylmalonyl-CoA/ethylmalonyl-CoA epimerase: SCLO_1009190.
  (R)-Methylmalonyl-CoA <=> Succinyl-CoA (R00833, EC 5.4.99.2). Catalysed by methylmalonyl-CoA mutase: SCLO_1009180.
  2-Methylfumaryl-CoA <=> 3-Methylfumaryl-CoA (R09283, EC 5.4.1.3). Catalysed by 2-methylfumaryl-CoA isomerase: SCLO_1006520.
  3-Methylfumaryl-CoA => (3S)-Citramalyl-CoA. 3-Methylfumaryl-CoA + H2O <=> (3S)-Citramalyl-CoA (R09282, EC 4.2.1.153). Catalysed by 3-methylfumaryl-CoA hydratase: SCLO_1006490.
  Acetoacetyl-CoA => Acetyl-CoA. 2 Acetyl-CoA <=> CoA + Acetoacetyl-CoA (R00238, EC 2.3.1.16, 2.3.1.9). Catalysed by acetyl-CoA C-acetyltransferase: SCLO_1000710, SCLO_1001480, SCLO_1004050, SCLO_1006420, SCLO_1006510, SCLO_1009140, SCLO_1012590, SCLO_1028370.
  10-Formyltetrahydrofolate => 5,10-Methenyltetrahydrofolate. 5,10-Methenyltetrahydrofolate + H2O <=> 10-Formyltetrahydrofolate + H+ (R01655, EC 3.5.4.9). Catalysed by methylenetetrahydrofolate dehydrogenase (NADP+) / methenyltetrahydrofolate cyclohydrolase: SCLO_1018310.
  5,10-Methenyltetrahydrofolate => 5,10-Methylenetetrahydrofolate. 5,10-Methylenetetrahydrofolate + NADP+ <=> 5,10-Methenyltetrahydrofolate + NADPH (R01220, EC 1.5.1.5). Catalysed by methylenetetrahydrofolate dehydrogenase (NADP+) / methenyltetrahydrofolate cyclohydrolase: SCLO_1018310.
  5,10-Methylenetetrahydrofolate => 5-Methyltetrahydrofolate. 5-Methyltetrahydrofolate + NAD+ <=> 5,10-Methylenetetrahydrofolate + NADH + H+ (R07168, EC 1.5.1.54). Catalysed by methylenetetrahydrofolate reductase (NADH): SCLO_1015120.
  Acetate => Acetyl-CoA. ATP + Acetate + CoA <=> AMP + Diphosphate + Acetyl-CoA (R00235, EC 6.2.1.1). Catalysed by acetyl-CoA synthetase: SCLO_1019620.

Name of this pathway: Carbon fixation pathways in prokaryotes - Sphingobium cloacae
KEGG pathway sclo00720
Class: Metabolism > Energy metabolism

Modules complete in this genome:
  Phosphate acetyltransferase-acetate kinase pathway, acetyl-CoA => acetate (M00579)
